Organism: Exophiala aquamarina CBS 119918. Proteins placed by automatic annotation (unreviewed entries).

Sub-pathway: acetoacetyl-CoA from succinyl-CoA
Step 1 of 1: 3-oxoacid CoA-transferase (EC 2.8.3.5). Genes: A1O9_11196 (A0A072NY55), A1O9_10142 (A0A072P1N9), A1O9_04194 (A0A072PUZ5)
  a 3-oxo acid + succinyl-CoA = a 3-oxoacyl-CoA + succinate [RHEA:24564]

Pathway: succinyl-CoA degradation (ketone metabolism) in Exophiala aquamarina CBS 119918.
